A KEGG organism pathway
Organism: Merops nubicus (carmine bee-eater) (Eukaryotes > Animals > Birds > other Telluraves)
Genes are placed on KEGG's reference pathway by orthology. The organism may not use every step.

[Reaction sequence 1 (genes listed for only part of it)]
(1) L-Lysine => N6-(L-1,3-Dicarboxypropyl)-L-lysine. N6-(L-1,3-Dicarboxypropyl)-L-lysine + NADP+ + H2O <=> L-Lysine + 2-Oxoglutarate + NADPH + H+ (R00716, EC 1.5.1.8). Catalysed by alpha-aminoadipic semialdehyde synthase: 103776647.
(2) N6-(L-1,3-Dicarboxypropyl)-L-lysine <=> L-2-Aminoadipate 6-semialdehyde. N6-(L-1,3-Dicarboxypropyl)-L-lysine + NAD+ + H2O <=> L-Glutamate + L-2-Aminoadipate 6-semialdehyde + NADH + H+ (R02313, EC 1.5.1.9). Catalysed by alpha-aminoadipic semialdehyde synthase: 103776647.
(3) L-2-Aminoadipate 6-semialdehyde => L-2-Aminoadipate. L-2-Aminoadipate 6-semialdehyde + NAD+ + H2O <=> L-2-Aminoadipate + NADH + H+ (R03102, EC 1.2.1.31). Catalysed by aldehyde dehydrogenase family 7 member A1: ALDH7A1 (103781508). Alternatively: L-2-Aminoadipate 6-semialdehyde + NADP+ + H2O <=> L-2-Aminoadipate + NADPH + H+ (R03103, EC 1.2.1.31). Catalysed by aldehyde dehydrogenase family 7 member A1: ALDH7A1.
(4) L-2-Aminoadipate <=> 2-Oxoadipate. L-2-Aminoadipate + 2-Oxoglutarate <=> 2-Oxoadipate + L-Glutamate (R01939, EC 2.6.1.39). Catalysed by kynurenine/2-aminoadipate aminotransferase: AADAT (103767854).
(5) 2-Oxoadipate + Enzyme N6-(lipoyl)lysine => [Dihydrolipoyllysine-residue succinyltransferase] S-glutaryldihydrolipoyllysine. 2-Oxoadipate + Enzyme N6-(lipoyl)lysine <=> [Dihydrolipoyllysine-residue succinyltransferase] S-glutaryldihydrolipoyllysine + CO2 (R01940, EC 1.2.4.-). Catalysed by 2-oxoadipate dehydrogenase E1 component: DHTKD1 (103778515). Alternatively: 2-Oxoadipate + Thiamin diphosphate <=> 4-Carboxy-1-hydroxybutyryl-ThPP + CO2 (R13166, EC 1.2.4.-). Catalysed by 2-oxoadipate dehydrogenase E1 component: DHTKD1. Then: 4-Carboxy-1-hydroxybutyryl-ThPP + Enzyme N6-(lipoyl)lysine <=> [Dihydrolipoyllysine-residue succinyltransferase] S-glutaryldihydrolipoyllysine + Thiamin diphosphate (R13167, EC 1.2.4.-). Catalysed by 2-oxoadipate dehydrogenase E1 component: DHTKD1.
(6) [Dihydrolipoyllysine-residue succinyltransferase] S-glutaryldihydrolipoyllysine => Glutaryl-CoA. Glutaryl-CoA + Enzyme N6-(dihydrolipoyl)lysine <=> CoA + [Dihydrolipoyllysine-residue succinyltransferase] S-glutaryldihydrolipoyllysine (R02571, EC 2.3.1.61). Catalysed by 2-oxoglutarate dehydrogenase E2 component (dihydrolipoamide succinyltransferase): DLST (103768682).
Alternative to steps 5-6: 2-Oxoadipate => Glutaryl-CoA. 2-Oxoadipate + CoA + NAD+ <=> Glutaryl-CoA + CO2 + NADH + H+ (R01933, EC 1.2.1.-). Catalysed by dihydrolipoyl dehydrogenase: DLD (103774457); 2-oxoglutarate dehydrogenase E2 component (dihydrolipoamide succinyltransferase): DLST; 2-oxoadipate dehydrogenase E1 component: DHTKD1.
(7) New starting compound: Enzyme N6-(dihydrolipoyl)lysine => Enzyme N6-(lipoyl)lysine. Enzyme N6-(dihydrolipoyl)lysine + NAD+ <=> Enzyme N6-(lipoyl)lysine + NADH + H+ (R07618, EC 1.8.1.4). Catalysed by dihydrolipoyl dehydrogenase: DLD.
(8) From the product of step 6: Glutaryl-CoA => Crotonoyl-CoA. Reaction R02488. No gene is listed for this step.
(9) Crotonoyl-CoA => (S)-3-Hydroxybutanoyl-CoA. (S)-3-Hydroxybutanoyl-CoA <=> Crotonoyl-CoA + H2O (R03026, EC 4.2.1.17). Catalysed by enoyl-CoA hydratase: ECHS1 (103772085); enoyl-CoA hydratase / 3-hydroxyacyl-CoA dehydrogenase / 3,2-trans-enoyl-CoA isomerase: EHHADH (103776383); enoyl-CoA hydratase / long-chain 3-hydroxyacyl-CoA dehydrogenase: HADHA (103775594).
(10) (S)-3-Hydroxybutanoyl-CoA <=> Acetoacetyl-CoA. (S)-3-Hydroxybutanoyl-CoA + NAD+ <=> Acetoacetyl-CoA + NADH + H+ (R01975, EC 1.1.1.35). Catalysed by 3-hydroxyacyl-CoA dehydrogenase: HADH (103775199); enoyl-CoA hydratase / 3-hydroxyacyl-CoA dehydrogenase / 3,2-trans-enoyl-CoA isomerase: EHHADH.

[Further reactions]
Acetoacetyl-CoA => Acetyl-CoA. 2 Acetyl-CoA <=> CoA + Acetoacetyl-CoA (R00238, EC 2.3.1.9). Catalysed by acetyl-CoA C-acetyltransferase: ACAT1 (103777629), ACAT2 (103781759).
L-Pipecolate => (S)-2,3,4,5-Tetrahydropyridine-2-carboxylate. L-Pipecolate + Oxygen <=> (S)-2,3,4,5-Tetrahydropyridine-2-carboxylate + Hydrogen peroxide (R02204, EC 1.5.3.7). Catalysed by sarcosine oxidase / L-pipecolate oxidase: PIPOX (103776473).
Protein lysine => Procollagen 5-hydroxy-L-lysine. Protein lysine + 2-Oxoglutarate + Oxygen <=> Procollagen 5-hydroxy-L-lysine + Succinate + CO2 (R03376, EC 1.14.11.4). Catalysed by procollagen-lysine,2-oxoglutarate 5-dioxygenase 1: PLOD1 (103772584); procollagen-lysine,2-oxoglutarate 5-dioxygenase 2: PLOD2 (103772161).
Procollagen 5-hydroxy-L-lysine => 5-(D-Galactosyloxy)-L-lysine-procollagen. UDP-alpha-D-galactose + Procollagen 5-hydroxy-L-lysine <=> UDP + 5-(D-Galactosyloxy)-L-lysine-procollagen (R03380, EC 2.4.1.50). Catalysed by collagen beta-1,O-galactosyltransferase: 103781646.
L-Hydroxylysine => 5-Phosphooxy-L-lysine. GTP + L-Hydroxylysine <=> GDP + 5-Phosphooxy-L-lysine (R03378, EC 2.7.1.81). Catalysed by hydroxylysine kinase: HYKK (103777343).
5-Phosphooxy-L-lysine => L-2-Aminoadipate 6-semialdehyde. 5-Phosphooxy-L-lysine + H2O <=> L-2-Aminoadipate 6-semialdehyde + Ammonia + Orthophosphate (R10270, EC 4.2.3.134). Catalysed by 5-phosphonooxy-L-lysine phospho-lyase: PHYKPL (103768648).
Protein lysine => Protein N6-methyl-L-lysine. Protein lysine + S-Adenosyl-L-methionine <=> Protein N6-methyl-L-lysine + S-Adenosyl-L-homocysteine (R03875, EC 2.1.1.354, 2.1.1.355, 2.1.1.356, 2.1.1.357, 2.1.1.360, 2.1.1.361, 2.1.1.364, 2.1.1.367, 2.1.1.60). Catalysed by [histone H3]-lysine9 N-methyltransferase (ecotropic virus integration site 1 protein): MECOM (103776675); [histone H3]-lysine4 N-trimethyltransferase ASH1L: ASH1L (103776047); [histone H3]-lysine4 N-trimethyltransferase MLL1: 103782400; [histone H3]-lysine4 N-trimethyltransferase MLL3: KMT2C (103777989); [histone H3]-lysine4 N-trimethyltransferase MLL5: KMT2E (103770762); [histone H3]-lysine9 N-trimethyltransferase SUV39H: SUV39H2 (103778373); [histone H3]-lysine9 N-trimethyltransferase EHMT: 103768552; [histone H3]-lysine4 N-trimethyltransferase SETD1: 103770219; [histone H3]-lysine36 N-dimethyltransferase NSD2: NSD2 (103781367); [histone H3]-lysine4/36 N-trimethyltransferase SMYD: SMYD2 (103775980), SMYD1 (103782045); [histone H3]-lysine79 N-trimethyltransferase: 103782145; [histone H4]-lysine20 N-methyltransferase SETD8: KMT5A (103776967); [histone H3]-lysine27 N-trimethyltransferase EZH2: EZH2 (103776905); [histone H3]-lysine4 N-methyltransferase: 103777339; [histone H3]-lysine9 N-trimethyltransferase PRDM2: PRDM2 (103773883); [histone H3]-lysine36 N-dimethyltransferase NSD1: 103768912; [histone H3]-lysine9 N-trimethyltransferase SETDB2: SETDB2 (103780424); calmodulin-lysine N-methyltransferase: CAMKMT (103778345); [histone H4]-lysine20 N-methyltransferase PRDM6: 103776190; [histone H3]-lysine4 N-trimethyltransferase PRDM7/9: 103777943; [histone H3]-lysine9 N-methyltransferase: PRDM16 (103779525).
Protein N6-methyl-L-lysine => Protein N6,N6-dimethyl-L-lysine. S-Adenosyl-L-methionine + Protein N6-methyl-L-lysine <=> S-Adenosyl-L-homocysteine + Protein N6,N6-dimethyl-L-lysine (R04866, EC 2.1.1.354, 2.1.1.355, 2.1.1.356, 2.1.1.357, 2.1.1.360, 2.1.1.60). Catalysed by [histone H3]-lysine4 N-trimethyltransferase ASH1L: ASH1L; [histone H3]-lysine4 N-trimethyltransferase MLL1: 103782400; [histone H3]-lysine4 N-trimethyltransferase MLL3: KMT2C; [histone H3]-lysine4 N-trimethyltransferase MLL5: KMT2E; [histone H3]-lysine9 N-trimethyltransferase SUV39H: SUV39H2; [histone H3]-lysine9 N-trimethyltransferase EHMT: 103768552; [histone H3]-lysine4 N-trimethyltransferase SETD1: 103770219; [histone H3]-lysine36 N-dimethyltransferase NSD2: NSD2; [histone H3]-lysine4/36 N-trimethyltransferase SMYD: SMYD2, SMYD1; [histone H3]-lysine79 N-trimethyltransferase: 103782145; [histone H3]-lysine27 N-trimethyltransferase EZH2: EZH2; [histone H3]-lysine9 N-trimethyltransferase PRDM2: PRDM2; [histone H3]-lysine36 N-dimethyltransferase NSD1: 103768912; [histone H3]-lysine9 N-trimethyltransferase SETDB2: SETDB2; calmodulin-lysine N-methyltransferase: CAMKMT; [histone H3]-lysine4 N-trimethyltransferase PRDM7/9: 103777943.
Protein N6,N6-dimethyl-L-lysine => Protein N6,N6,N6-trimethyl-L-lysine. S-Adenosyl-L-methionine + Protein N6,N6-dimethyl-L-lysine <=> S-Adenosyl-L-homocysteine + Protein N6,N6,N6-trimethyl-L-lysine (R04867, EC 2.1.1.354, 2.1.1.355, 2.1.1.356, 2.1.1.360, 2.1.1.60). Catalysed by [histone H3]-lysine4 N-trimethyltransferase ASH1L: ASH1L; [histone H3]-lysine4 N-trimethyltransferase MLL1: 103782400; [histone H3]-lysine4 N-trimethyltransferase MLL3: KMT2C; [histone H3]-lysine4 N-trimethyltransferase MLL5: KMT2E; [histone H3]-lysine9 N-trimethyltransferase SUV39H: SUV39H2; [histone H3]-lysine9 N-trimethyltransferase EHMT: 103768552; [histone H3]-lysine4 N-trimethyltransferase SETD1: 103770219; [histone H3]-lysine36 N-dimethyltransferase NSD2: NSD2; [histone H3]-lysine4/36 N-trimethyltransferase SMYD: SMYD2, SMYD1; [histone H3]-lysine79 N-trimethyltransferase: 103782145; [histone H3]-lysine27 N-trimethyltransferase EZH2: EZH2; [histone H3]-lysine9 N-trimethyltransferase PRDM2: PRDM2; [histone H3]-lysine36 N-dimethyltransferase NSD1: 103768912; [histone H3]-lysine9 N-trimethyltransferase SETDB2: SETDB2; calmodulin-lysine N-methyltransferase: CAMKMT; [histone H3]-lysine4 N-trimethyltransferase PRDM7/9: 103777943.
N6,N6,N6-Trimethyl-L-lysine => (3S)-3-Hydroxy-N6,N6,N6-trimethyl-L-lysine. N6,N6,N6-Trimethyl-L-lysine + 2-Oxoglutarate + Oxygen <=> (3S)-3-Hydroxy-N6,N6,N6-trimethyl-L-lysine + Succinate + CO2 (R03451, EC 1.14.11.8). Catalysed by trimethyllysine dioxygenase: TMLHE (103770708).
4-Trimethylammoniobutanal => 4-Trimethylammoniobutanoate. 4-Trimethylammoniobutanal + NAD+ + H2O <=> 4-Trimethylammoniobutanoate + NADH + H+ (R03283, EC 1.2.1.3, 1.2.1.47). Catalysed by aldehyde dehydrogenase (NAD+): ALDH2 (103773161); aldehyde dehydrogenase family 9 member A1: ALDH9A1 (103778612); aldehyde dehydrogenase family 7 member A1: ALDH7A1.
4-Trimethylammoniobutanoate => Carnitine. 4-Trimethylammoniobutanoate + 2-Oxoglutarate + Oxygen <=> Carnitine + Succinate + CO2 (R02397, EC 1.14.11.1). Catalysed by gamma-butyrobetaine dioxygenase: BBOX1 (103768316).

Name of this pathway: Lysine degradation - Merops nubicus (carmine bee-eater)
KEGG pathway mnb00310
Class: Metabolism > Amino acid metabolism
